Sphingolipid metabolism in Echeneis naucrates

Class: Lipid metabolism. Proteins placed by automatic annotation (unreviewed entries).

Member: sphingomyelin phosphodiesterase (EC 3.1.4.12). Genes: smpd3 (A0A665V8T2)
  a sphingomyelin + H2O = phosphocholine + an N-acylsphing-4-enine + H(+) [RHEA:19253]
  an N-(acyl)-sphingosylphosphocholine + H2O = an N-acyl-sphingoid base + phosphocholine + H(+) [RHEA:45300]
  1-hexadecanoyl-sn-glycero-3-phosphocholine + H2O = 1-hexadecanoyl-sn-glycerol + phosphocholine + H(+) [RHEA:41119]
  1-O-octadecyl-sn-glycero-3-phosphocholine + H2O = 1-O-octadecyl-sn-glycerol + phosphocholine + H(+) [RHEA:39923]
  a sphingosylphosphocholine + H2O = a sphingoid base + phosphocholine + H(+) [RHEA:45296]
  N-(hexadecanoyl)-sphing-4-enine-1-phosphocholine + H2O = N-hexadecanoylsphing-4-enine + phosphocholine + H(+) [RHEA:45644]
  N-(15Z-tetracosenoyl)sphing-4-enine-1-phosphocholine + H2O = N-(15Z-tetracosenoyl)-sphing-4-enine + phosphocholine + H(+) [RHEA:45320]
  N-(tetracosanoyl)-sphing-4-enine-1-phosphocholine + H2O = N-tetracosanoyl-sphing-4-enine + phosphocholine + H(+) [RHEA:45324]
Member: sphingomyelin phosphodiesterase (EC 3.1.4.12). Genes: smpd3 (A0A665V931)
  a sphingomyelin + H2O = phosphocholine + an N-acylsphing-4-enine + H(+) [RHEA:19253]
  an N-(acyl)-sphingosylphosphocholine + H2O = an N-acyl-sphingoid base + phosphocholine + H(+) [RHEA:45300]
  1-hexadecanoyl-sn-glycero-3-phosphocholine + H2O = 1-hexadecanoyl-sn-glycerol + phosphocholine + H(+) [RHEA:41119]
  1-O-octadecyl-sn-glycero-3-phosphocholine + H2O = 1-O-octadecyl-sn-glycerol + phosphocholine + H(+) [RHEA:39923]
  a sphingosylphosphocholine + H2O = a sphingoid base + phosphocholine + H(+) [RHEA:45296]
  N-(hexadecanoyl)-sphing-4-enine-1-phosphocholine + H2O = N-hexadecanoylsphing-4-enine + phosphocholine + H(+) [RHEA:45644]
  N-(tetracosanoyl)-sphing-4-enine-1-phosphocholine + H2O = N-tetracosanoyl-sphing-4-enine + phosphocholine + H(+) [RHEA:45324]
  N-(15Z-tetracosenoyl)sphing-4-enine-1-phosphocholine + H2O = N-(15Z-tetracosenoyl)-sphing-4-enine + phosphocholine + H(+) [RHEA:45320]
Member: sphingomyelin phosphodiesterase (EC 3.1.4.12). Genes: smpd5 (A0A665TBI1)
  a sphingomyelin + H2O = phosphocholine + an N-acylsphing-4-enine + H(+) [RHEA:19253]
  N-(hexadecanoyl)-sphing-4-enine-1-phosphocholine + H2O = N-hexadecanoylsphing-4-enine + phosphocholine + H(+) [RHEA:45644]
Member: ceramidase (EC 3.5.1.23). Genes: acer2 (A0A665TPM3), acer3 (A0A665WEY2), acer1 (A0A665WGF8)
  an N-acylsphing-4-enine + H2O = sphing-4-enine + a fatty acid [RHEA:20856]
  N-(9Z-octadecenoyl)-sphing-4-enine + H2O = sphing-4-enine + (9Z)-octadecenoate [RHEA:41299]
  an N-acylsphinganine + H2O = sphinganine + a fatty acid [RHEA:33551]
Member. Genes: cers3a (A0A665SZA0), LOC115046009 (A0A665TKS3), cers1 (A0A665TME0), cers5 (A0A665U5B9), cers6 (A0A665UBB2), cers2b (A0A665UER4), LOC115057942 (A0A665UUV5), cers3b (A0A665VUA5), cers2a (A0A665WVE3), LOC115041657 (A0A665WX76)
  sphinganine + octadecanoyl-CoA = N-(octadecanoyl)-sphinganine + CoA + H(+) [RHEA:36547]
Member. Genes: ugcg (A0A665TP47)
  UDP-alpha-D-xylose + an N-acylsphing-4-enine = a beta-D-xylosyl-(1<->1')-N-acylsphing-4-enine + UDP + H(+) [RHEA:70243]
  N-(9Z-octadecenoyl)-sphing-4-enine + UDP-alpha-D-xylose = beta-D-xylosyl-(1<->1')-N-(9Z-octadecenoyl)-sphing-4-enine + UDP + H(+) [RHEA:70247]
Member. Genes: ugcg (A0A665TMH0)
  N-(9Z-octadecenoyl)-sphing-4-enine + UDP-alpha-D-xylose = beta-D-xylosyl-(1<->1')-N-(9Z-octadecenoyl)-sphing-4-enine + UDP + H(+) [RHEA:70247]
  UDP-alpha-D-xylose + an N-acylsphing-4-enine = a beta-D-xylosyl-(1<->1')-N-acylsphing-4-enine + UDP + H(+) [RHEA:70243]
Other members. Genes: sptssa (A0A665TPG2), ENSENLG00000007457.1 (A0A665U9W4)
